Upstream protein: Lamb3
Organism: Mus musculus (translated from human by orthology)
Modification: phosphorylation
Evidence: text mining, prediction, high-throughput screens or automatic expansion of pathway diagrams; not curated as such by hand; the effect may be indirect
Protein name: Laminin subunit beta-3

Proteins and sites reported downstream:
- Ptk2: Tyr397 [Sparser; PMID 25352829]; Tyr428 [Sparser; PMID 25352829]